# Polycyclic aromatic hydrocarbon degradation - Sphingopyxis macrogoltabida 203
KEGG pathway smaz00624
Organism: Sphingopyxis macrogoltabida 203 (Prokaryotes > Bacteria > Alphaproteobacteria > Sphingopyxis)
The steps and any description are KEGG's general ones. This genome's genes are matched to them by orthology.
Class: Metabolism > Xenobiotics biodegradation and metabolism

## Reactions
- Phthalate => cis-4,5-Dihydroxycyclohexa-1(6),2-diene-1,2-dicarboxylate. Phthalate + Oxygen + NADH + H+ <=> cis-4,5-Dihydroxycyclohexa-1(6),2-diene-1,2-dicarboxylate + NAD+ (R03630, EC 1.14.12.7). Catalysed by phthalate 4,5-dioxygenase: LH19_17785.
- 3,4-Dihydroxybenzoate => 4-Carboxy-2-hydroxymuconate semialdehyde. 3,4-Dihydroxybenzoate + Oxygen <=> 4-Carboxy-2-hydroxymuconate semialdehyde (R01632, EC 1.13.11.8). Catalysed by protocatechuate 4,5-dioxygenase, alpha chain: LH19_17695; protocatechuate 4,5-dioxygenase, beta chain: LH19_17690.
